Rbm4b
Organism: Rattus norvegicus (translated from human by orthology)
Identifier: Q64LC9
Protein name: RNA-binding protein 4B

Regulation collected from pathway and interaction resources:
- Binding partners, no direction known: Apc [SPIKE; PMID 20936779]; Hnrnpm [HPRD, SPIKE; PMID 16189514, 17145710]; Mrps9 [HPRD, SPIKE; PMID 16169070, 17145710]